A KEGG organism pathway
Organism: Rhodocaloribacter litoris (Prokaryotes > Bacteria > Rhodothermota > Rhodocaloribacter)
Projected from a reference pathway through KEGG orthologs, so not all of it need apply to this organism.
Only part of this genome's gene assignments is listed here.

## Reactions
(S)-3-Hydroxyhexadecanoyl-CoA <=> 3-Oxopalmitoyl-CoA. (S)-3-Hydroxyhexadecanoyl-CoA + NAD+ <=> 3-Oxopalmitoyl-CoA + NADH + H+ (R04737, EC 1.1.1.35). Catalysed by 3-hydroxyacyl-CoA dehydrogenase: GQ464_014265.
3-Oxopalmitoyl-CoA <=> Tetradecanoyl-CoA + Acetyl-CoA. Tetradecanoyl-CoA + Acetyl-CoA <=> CoA + 3-Oxopalmitoyl-CoA (R03991, EC 2.3.1.16). Catalysed by acetyl-CoA acyltransferase: GQ464_014270.
(S)-3-Hydroxytetradecanoyl-CoA <=> 3-Oxotetradecanoyl-CoA. (S)-3-Hydroxytetradecanoyl-CoA + NAD+ <=> 3-Oxotetradecanoyl-CoA + NADH (R04739, EC 1.1.1.35). Catalysed by 3-hydroxyacyl-CoA dehydrogenase: GQ464_014265.
3-Oxotetradecanoyl-CoA <=> Lauroyl-CoA + Acetyl-CoA. Lauroyl-CoA + Acetyl-CoA <=> CoA + 3-Oxotetradecanoyl-CoA (R03858, EC 2.3.1.16). Catalysed by acetyl-CoA acyltransferase: GQ464_014270.
(S)-3-Hydroxydodecanoyl-CoA <=> 3-Oxododecanoyl-CoA. (S)-3-Hydroxydodecanoyl-CoA + NAD+ <=> 3-Oxododecanoyl-CoA + NADH + H+ (R04741, EC 1.1.1.35). Catalysed by 3-hydroxyacyl-CoA dehydrogenase: GQ464_014265.
3-Oxododecanoyl-CoA <=> Decanoyl-CoA + Acetyl-CoA. Decanoyl-CoA + Acetyl-CoA <=> CoA + 3-Oxododecanoyl-CoA (R04742, EC 2.3.1.16). Catalysed by acetyl-CoA acyltransferase: GQ464_014270.
(S)-Hydroxydecanoyl-CoA <=> 3-Oxodecanoyl-CoA. (S)-Hydroxydecanoyl-CoA + NAD+ <=> 3-Oxodecanoyl-CoA + NADH + H+ (R04743, EC 1.1.1.35). Catalysed by 3-hydroxyacyl-CoA dehydrogenase: GQ464_014265.
3-Oxodecanoyl-CoA <=> Octanoyl-CoA + Acetyl-CoA. Octanoyl-CoA + Acetyl-CoA <=> CoA + 3-Oxodecanoyl-CoA (R03778, EC 2.3.1.16). Catalysed by acetyl-CoA acyltransferase: GQ464_014270.
(S)-3-Hydroxyoctanoyl-CoA <=> 3-Oxooctanoyl-CoA. (S)-3-Hydroxyoctanoyl-CoA + NAD+ <=> 3-Oxooctanoyl-CoA + NADH + H+ (R04745, EC 1.1.1.35). Catalysed by 3-hydroxyacyl-CoA dehydrogenase: GQ464_014265.
3-Oxooctanoyl-CoA <=> Hexanoyl-CoA + Acetyl-CoA. Hexanoyl-CoA + Acetyl-CoA <=> CoA + 3-Oxooctanoyl-CoA (R04747, EC 2.3.1.16). Catalysed by acetyl-CoA acyltransferase: GQ464_014270.
(S)-Hydroxyhexanoyl-CoA <=> 3-Oxohexanoyl-CoA. (S)-Hydroxyhexanoyl-CoA + NAD+ <=> 3-Oxohexanoyl-CoA + NADH + H+ (R04748, EC 1.1.1.35). Catalysed by 3-hydroxyacyl-CoA dehydrogenase: GQ464_014265.
3-Oxohexanoyl-CoA <=> Butanoyl-CoA + Acetyl-CoA. Acetyl-CoA + Butanoyl-CoA <=> CoA + 3-Oxohexanoyl-CoA (R01177, EC 2.3.1.16, 2.3.1.9). Catalysed by acetyl-CoA C-acetyltransferase: GQ464_001170; acetyl-CoA acyltransferase: GQ464_014270.
(S)-3-Hydroxybutanoyl-CoA <=> Acetoacetyl-CoA. (S)-3-Hydroxybutanoyl-CoA + NAD+ <=> Acetoacetyl-CoA + NADH + H+ (R01975, EC 1.1.1.35). Catalysed by 3-hydroxyacyl-CoA dehydrogenase: GQ464_014265.
Acetoacetyl-CoA <=> Acetyl-CoA. 2 Acetyl-CoA <=> CoA + Acetoacetyl-CoA (R00238, EC 2.3.1.16, 2.3.1.9). Catalysed by acetyl-CoA C-acetyltransferase: GQ464_001170; acetyl-CoA acyltransferase: GQ464_014270.
Hexadecanoic acid <=> Palmitoyl-CoA. ATP + Hexadecanoic acid + CoA <=> AMP + Palmitoyl-CoA + Diphosphate (R01280, EC 6.2.1.3). Catalysed by long-chain-fatty-acid---CoA ligase: GQ464_006395, GQ464_014260.
Glutaryl-CoA => Crotonoyl-CoA. Glutaryl-CoA + FAD <=> FADH2 + Crotonoyl-CoA + CO2 (R02487, EC 1.3.8.6). Catalysed by glutaryl-CoA dehydrogenase: GQ464_015925.
Primary alcohol <=> Aldehyde. Primary alcohol + NAD+ <=> Aldehyde + NADH + H+ (R00623, EC 1.1.1.1). Catalysed by alcohol dehydrogenase, propanol-preferring: GQ464_014320.
Aldehyde <=> Fatty acid. Aldehyde + NAD+ + H2O <=> Fatty acid + NADH + H+ (R00631, EC 1.2.1.3). Catalysed by aldehyde dehydrogenase (NAD+): GQ464_013010.

This pathway is Fatty acid degradation - Rhodocaloribacter litoris.
KEGG pathway rlo00071
Class: Metabolism > Lipid metabolism

## Modules complete in this genome
beta-Oxidation, acyl-CoA synthesis (M00086)
